A KEGG organism pathway
Organism: Nocardioides seonyuensis (Prokaryotes > Bacteria > Actinomycetota > Nocardioides)
Projected from a reference pathway through KEGG orthologs, so not all of it need apply to this organism.
Only part of this genome's gene assignments is listed here.

Reaction sequence 1
1) beta-D-Glucose 6-phosphate => D-Glucono-1,5-lactone 6-phosphate. beta-D-Glucose 6-phosphate + NADP+ <=> D-Glucono-1,5-lactone 6-phosphate + NADPH + H+ (R02736, EC 1.1.1.363, 1.1.1.49). Catalysed by glucose-6-phosphate 1-dehydrogenase: EXE58_18150. Alternatively: beta-D-Glucose 6-phosphate + NAD+ <=> D-Glucono-1,5-lactone 6-phosphate + NADH + H+ (R10907, EC 1.1.1.363). Catalysed by glucose-6-phosphate 1-dehydrogenase: EXE58_18150.
2) D-Glucono-1,5-lactone 6-phosphate => 6-Phospho-D-gluconate. D-Glucono-1,5-lactone 6-phosphate + H2O <=> 6-Phospho-D-gluconate (R02035, EC 3.1.1.31). Catalysed by 6-phosphogluconolactonase: pgl (EXE58_18160).
3) 6-Phospho-D-gluconate => D-Ribulose 5-phosphate. 6-Phospho-D-gluconate + NADP+ <=> D-Ribulose 5-phosphate + CO2 + NADPH + H+ (R01528, EC 1.1.1.44). Catalysed by 6-phosphogluconate dehydrogenase: gnd (EXE58_08005). Alternatively: 6-Phospho-D-gluconate + NAD+ <=> D-Ribulose 5-phosphate + CO2 + NADH + H+ (R10221, EC 1.1.1.343). Catalysed by 6-phosphogluconate dehydrogenase: gnd.
4) D-Ribulose 5-phosphate <=> D-Xylulose 5-phosphate (R01529, EC 5.1.3.1). Catalysed by ribulose-phosphate 3-epimerase: rpe (EXE58_17050).
5) From the product of step 3: D-Ribulose 5-phosphate <=> D-Ribose 5-phosphate. D-Ribose 5-phosphate <=> D-Ribulose 5-phosphate (R01056, EC 5.3.1.6). Catalysed by ribose 5-phosphate isomerase B: EXE58_01775.
6) D-Ribose 5-phosphate + D-Xylulose 5-phosphate <=> Sedoheptulose 7-phosphate + D-Glyceraldehyde 3-phosphate. Sedoheptulose 7-phosphate + D-Glyceraldehyde 3-phosphate <=> D-Ribose 5-phosphate + D-Xylulose 5-phosphate (R01641, EC 2.2.1.1). Catalysed by transketolase: EXE58_18135.
7) Sedoheptulose 7-phosphate + D-Glyceraldehyde 3-phosphate <=> D-Erythrose 4-phosphate + D-Fructose 6-phosphate (R08575, EC 2.2.1.2). Catalysed by transaldolase: tal (EXE58_18140).
8) D-Erythrose 4-phosphate + D-Xylulose 5-phosphate <=> D-Fructose 6-phosphate + D-Glyceraldehyde 3-phosphate. D-Fructose 6-phosphate + D-Glyceraldehyde 3-phosphate <=> D-Erythrose 4-phosphate + D-Xylulose 5-phosphate (R01067, EC 2.2.1.1). Catalysed by transketolase: EXE58_18135.
9) D-Fructose 6-phosphate <=> alpha-D-Glucose 6-phosphate. alpha-D-Glucose 6-phosphate <=> D-Fructose 6-phosphate (R13199, EC 5.3.1.9). Catalysed by glucose-6-phosphate isomerase: EXE58_18145.
10) alpha-D-Glucose 6-phosphate <=> beta-D-Glucose 6-phosphate (R02739, EC 5.3.1.9). Catalysed by glucose-6-phosphate isomerase: EXE58_18145.

Further reactions
D-Fructose 1,6-bisphosphate <=> D-Glyceraldehyde 3-phosphate. D-Fructose 1,6-bisphosphate <=> Glycerone phosphate + D-Glyceraldehyde 3-phosphate (R01068, EC 4.1.2.13). Catalysed by fructose-bisphosphate aldolase, class II: fbaA (EXE58_10015).
D-Ribose 5-phosphate <=> 5-Phospho-alpha-D-ribose 1-diphosphate. ATP + D-Ribose 5-phosphate <=> AMP + 5-Phospho-alpha-D-ribose 1-diphosphate (R01049, EC 2.7.6.1). Catalysed by ribose-phosphate pyrophosphokinase: EXE58_03640.
D-Xylulose 5-phosphate => D-Glyceraldehyde 3-phosphate. D-Xylulose 5-phosphate + Orthophosphate <=> Acetyl phosphate + D-Glyceraldehyde 3-phosphate + H2O (R01621, EC 4.1.2.9). Catalysed by xylulose-5-phosphate/fructose-6-phosphate phosphoketolase: EXE58_10185.
D-Fructose 6-phosphate <=> D-Fructose 1,6-bisphosphate. Diphosphate + D-Fructose 6-phosphate <=> Orthophosphate + D-Fructose 1,6-bisphosphate (R00764, EC 2.7.1.90). Catalysed by diphosphate-dependent phosphofructokinase: EXE58_00290.
D-Fructose 1,6-bisphosphate => D-Fructose 6-phosphate. D-Fructose 1,6-bisphosphate + H2O <=> D-Fructose 6-phosphate + Orthophosphate (R00762, EC 3.1.3.11). Catalysed by fructose-1,6-bisphosphatase II: glpX (EXE58_02915).
alpha-D-Glucose 6-phosphate <=> beta-D-Fructose 6-phosphate (R02740, EC 5.3.1.9). Catalysed by glucose-6-phosphate isomerase: EXE58_18145.
D-Gluconic acid => 6-Phospho-D-gluconate. ATP + D-Gluconic acid <=> ADP + 6-Phospho-D-gluconate (R01737, EC 2.7.1.12). Catalysed by gluconokinase: EXE58_15010.
alpha-D-Ribose 1-phosphate <=> D-Ribose 5-phosphate (R01057, EC 5.4.2.2). Catalysed by phosphoglucomutase: EXE58_16220.
2-Deoxy-D-ribose 5-phosphate <=> D-Glyceraldehyde 3-phosphate. 2-Deoxy-D-ribose 5-phosphate <=> D-Glyceraldehyde 3-phosphate + Acetaldehyde (R01066, EC 4.1.2.4). Catalysed by deoxyribose-phosphate aldolase: deoC (EXE58_12725).

Other genes on the map
EXE58_08440: theronine dehydrogenase [K22969; EC 1.1.1.47]

This pathway is Pentose phosphate pathway - Nocardioides seonyuensis.
KEGG pathway nsn00030
Class: Metabolism > Carbohydrate metabolism

The pentose phosphate pathway is a process of glucose turnover that produces NADPH as reducing equivalents and pentoses as essential parts of nucleotides. There are two different phases in the pathway. One is irreversible oxidative phase in which glucose-6P is converted to ribulose-5P by oxidative decarboxylation, and NADPH is generated. The other is reversible non-oxidative phase in which phosphorylated sugars are interconverted to generate xylulose-5P, ribulose-5P, and ribose-5P. Phosphoribosyl pyrophosphate (PRPP) formed from ribose-5P is an activated compound used in the biosynthesis of histidine and purine/pyrimidine nucleotides. This pathway map also shows the Entner-Doudoroff pathway where 6-P-gluconate is dehydrated and then cleaved into pyruvate and glyceraldehyde-3P.

Modules complete in this genome
Pentose phosphate pathway (Pentose phosphate cycle) (M00004)
PRPP biosynthesis, ribose-5P => PRPP (M00005)
Pentose phosphate pathway, oxidative phase, glucose-6P => ribulose-5P (M00006)
Pentose phosphate pathway, non-oxidative phase, fructose-6P => ribose-5P (M00007)
